A KEGG organism pathway
Organism: Dechloromonas denitrificans (Prokaryotes > Bacteria > Betaproteobacteria > Dechloromonas)
Genes are placed on KEGG's reference pathway by orthology. The organism may not use every step.

[Reaction sequence 1]
(1) L-Glutamate => L-Glutamyl-tRNA(Glu). tRNA(Glu) + L-Glutamate + ATP <=> L-Glutamyl-tRNA(Glu) + Diphosphate + AMP (R05578, EC 6.1.1.17). Catalysed by glutamyl-tRNA synthetase: gltX (KI615_07385).
(2) L-Glutamyl-tRNA(Glu) => (S)-4-Amino-5-oxopentanoate. L-Glutamyl-tRNA(Glu) + NADPH + H+ <=> (S)-4-Amino-5-oxopentanoate + tRNA(Glu) + NADP+ (R04109, EC 1.2.1.70). Catalysed by glutamyl-tRNA reductase: hemA (KI615_19505).
(3) (S)-4-Amino-5-oxopentanoate => 5-Aminolevulinate. 5-Aminolevulinate <=> (S)-4-Amino-5-oxopentanoate (R02272, EC 5.4.3.8). Catalysed by glutamate-1-semialdehyde 2,1-aminomutase: hemL (KI615_20370).
(4) 5-Aminolevulinate => Porphobilinogen. 2 5-Aminolevulinate <=> Porphobilinogen + 2 H2O (R00036, EC 4.2.1.24). Catalysed by porphobilinogen synthase: hemB (KI615_18075).
(5) Porphobilinogen => Hydroxymethylbilane. 4 Porphobilinogen + H2O <=> Hydroxymethylbilane + 4 Ammonia (R00084, EC 2.5.1.61). Catalysed by hydroxymethylbilane synthase: hemC (KI615_19415).
(6) Hydroxymethylbilane => Uroporphyrinogen III. Hydroxymethylbilane <=> Uroporphyrinogen III + H2O (R03165, EC 4.2.1.75). Catalysed by uroporphyrinogen-III synthase: KI615_19410.
(7) Uroporphyrinogen III => Coproporphyrinogen III. Uroporphyrinogen III <=> Coproporphyrinogen III + 4 CO2 (R03197, EC 4.1.1.37). Catalysed by uroporphyrinogen decarboxylase: hemE (KI615_00200).
(8) Coproporphyrinogen III => Protoporphyrinogen IX. Coproporphyrinogen III + Oxygen <=> Protoporphyrinogen IX + 2 CO2 + 2 H2O (R03220, EC 1.3.3.3). Catalysed by coproporphyrinogen III oxidase: hemF (KI615_19390). Alternatively: Coproporphyrinogen III + 2 S-Adenosyl-L-methionine <=> Protoporphyrinogen IX + 2 CO2 + 2 L-Methionine + 2 5'-Deoxyadenosine (R06895, EC 1.3.98.3). Catalysed by oxygen-independent coproporphyrinogen III oxidase: hemN (KI615_16240).
(9) Protoporphyrinogen IX => Protoporphyrin. Protoporphyrinogen IX + 3 Acceptor <=> Protoporphyrin + 3 Reduced acceptor (R12605, EC 1.3.99.-). Catalysed by protoporphyrinogen IX oxidase: KI615_01655.
(10) Protoporphyrin => Heme. Protoporphyrin + Fe2+ <=> Heme + 2 H+ (R00310, EC 4.98.1.1). Catalysed by protoporphyrin/coproporphyrin ferrochelatase: hemH (KI615_17285).

[Reaction sequence 2]
(1) Cob(II)yrinate a,c diamide => Adenosyl cobyrinate a,c diamide. 2 ATP + 2 Cob(II)yrinate a,c diamide + [Reduced NADPH---hemoprotein reductase] <=> 2 Triphosphate + 2 Adenosyl cobyrinate a,c diamide + [Oxidized NADPH---hemoprotein reductase] (R12184, EC 2.5.1.17). Catalysed by cob(I)alamin adenosyltransferase: KI615_06075; cob(I)alamin adenosyltransferase: cobO (KI615_20935).
(2) Adenosyl cobyrinate a,c diamide => Adenosyl cobyrinate hexaamide. Adenosyl cobyrinate a,c diamide + 4 L-Glutamine + 4 ATP + 4 H2O <=> Adenosyl cobyrinate hexaamide + 4 L-Glutamate + 4 Orthophosphate + 4 ADP (R05225, EC 6.3.5.10). Catalysed by adenosylcobyric acid synthase: KI615_00680.
(3) Adenosyl cobyrinate hexaamide => Adenosyl cobinamide. ATP + Adenosyl cobyrinate hexaamide + (R)-1-Aminopropan-2-ol <=> ADP + Orthophosphate + Adenosyl cobinamide (R07302, EC 6.3.1.10). Catalysed by cobalamin biosynthesis protein CobC: KI615_00660; adenosylcobinamide-phosphate synthase: KI615_00665, KI615_15370.
(4) Adenosyl cobinamide => Adenosyl cobinamide phosphate. Adenosyl cobinamide + ATP <=> Adenosyl cobinamide phosphate + ADP (R05221, EC 2.7.1.156). Catalysed by adenosylcobinamide kinase / adenosylcobinamide-phosphate guanylyltransferase: cobU (KI615_00690). Alternatively: Adenosyl cobinamide + GTP <=> Adenosyl cobinamide phosphate + GDP (R06558, EC 2.7.1.156). Catalysed by adenosylcobinamide kinase / adenosylcobinamide-phosphate guanylyltransferase: cobU.
Alternative to steps 3-4: Adenosyl cobyrinate hexaamide => Adenosyl cobinamide phosphate. Adenosyl cobyrinate hexaamide + D-1-Aminopropan-2-ol O-phosphate + ATP <=> Adenosyl cobinamide phosphate + ADP + Orthophosphate (R06529, EC 6.3.1.10). Catalysed by cobalamin biosynthesis protein CobC: KI615_00660; adenosylcobinamide-phosphate synthase: KI615_00665, KI615_15370.
(5) Adenosyl cobinamide phosphate => Adenosine-GDP-cobinamide. Adenosyl cobinamide phosphate + GTP <=> Adenosine-GDP-cobinamide + Diphosphate (R05222, EC 2.7.7.62). Catalysed by adenosylcobinamide kinase / adenosylcobinamide-phosphate guanylyltransferase: cobU.
(6) New starting compound: Dimethylbenzimidazole => N1-(5-Phospho-alpha-D-ribosyl)-5,6-dimethylbenzimidazole. Nicotinate D-ribonucleotide + Dimethylbenzimidazole <=> Nicotinate + N1-(5-Phospho-alpha-D-ribosyl)-5,6-dimethylbenzimidazole + H+ (R04148, EC 2.4.2.21). Catalysed by nicotinate-nucleotide--dimethylbenzimidazole phosphoribosyltransferase: cobT (KI615_00695).
(7) N1-(5-Phospho-alpha-D-ribosyl)-5,6-dimethylbenzimidazole => alpha-Ribazole. N1-(5-Phospho-alpha-D-ribosyl)-5,6-dimethylbenzimidazole + H2O <=> alpha-Ribazole + Orthophosphate (R04594, EC 3.1.3.73). Catalysed by alpha-ribazole phosphatase: KI615_00710.
(8) Adenosine-GDP-cobinamide + alpha-Ribazole => Cobamide coenzyme. Cobamide coenzyme + GMP <=> Adenosine-GDP-cobinamide + alpha-Ribazole (R05223, EC 2.7.8.26). Catalysed by adenosylcobinamide-GDP ribazoletransferase: KI615_00700.

[Reaction sequence 3]
(1) L-Glutamyl-tRNA(Glu) => (S)-4-Amino-5-oxopentanoate. Reaction R04109 (hemA), as in step 2 of reaction sequence 1.
(2) (S)-4-Amino-5-oxopentanoate => 5-Aminolevulinate. Reaction R02272 (hemL), as in step 3 of reaction sequence 1.
(3) 5-Aminolevulinate => Porphobilinogen. Reaction R00036 (hemB), as in step 4 of reaction sequence 1.
(4) Porphobilinogen => Hydroxymethylbilane. Reaction R00084 (hemC), as in step 5 of reaction sequence 1.
(5) Hydroxymethylbilane => Uroporphyrinogen III. Reaction R03165 (KI615_19410), as in step 6 of reaction sequence 1.
(6) Uroporphyrinogen III => Precorrin 2. 2 S-Adenosyl-L-methionine + Uroporphyrinogen III <=> 2 S-Adenosyl-L-homocysteine + Precorrin 2 (R03194, EC 2.1.1.107). Catalysed by uroporphyrin-III C-methyltransferase / precorrin-2 dehydrogenase / sirohydrochlorin ferrochelatase: cobA (KI615_06385); uroporphyrin-III C-methyltransferase: KI615_19405.
(7) Precorrin 2 => Sirohydrochlorin. Precorrin 2 + NAD+ <=> Sirohydrochlorin + NADH + H+ (R03947, EC 1.3.1.76). Catalysed by uroporphyrin-III C-methyltransferase / precorrin-2 dehydrogenase / sirohydrochlorin ferrochelatase: cobA.
(8) Sirohydrochlorin => Siroheme. Siroheme + 2 H+ <=> Fe2+ + Sirohydrochlorin (R02864, EC 4.99.1.4). Catalysed by uroporphyrin-III C-methyltransferase / precorrin-2 dehydrogenase / sirohydrochlorin ferrochelatase: cobA.

[Further reactions]
Sirohydrochlorin => Cobalt-sirohydrochlorin. Sirohydrochlorin + Cobalt ion <=> Cobalt-sirohydrochlorin + 2 H+ (R05807, EC 4.99.1.3). Catalysed by sirohydrochlorin cobaltochelatase: KI615_17780.
Cobyrinate => Cob(II)yrinate a,c diamide. Cobyrinate + 2 L-Glutamine + 2 ATP + 2 H2O <=> Cob(II)yrinate a,c diamide + 2 L-Glutamate + 2 ADP + 2 Orthophosphate (R05815, EC 6.3.5.11). Catalysed by cobyrinic acid a,c-diamide synthase: KI615_20940.
Hydrogenobyrinate => Hydrogenobyrinate a,c diamide. Hydrogenobyrinate + 2 L-Glutamine + 2 ATP + 2 H2O <=> Hydrogenobyrinate a,c diamide + 2 Orthophosphate + 2 L-Glutamate + 2 ADP (R05224, EC 6.3.5.9). Catalysed by cobyrinic acid a,c-diamide synthase: KI615_20940.
Hydrogenobyrinate a,c diamide => Cob(II)yrinate a,c diamide. Hydrogenobyrinate a,c diamide + Cobalt ion + ATP + H2O <=> Cob(II)yrinate a,c diamide + Orthophosphate + ADP + H+ (R05227, EC 6.6.1.2). Catalysed by cobaltochelatase CobN: cobN (KI615_15990).
Coproporphyrin III => Fe-coproporphyrin III. Fe-coproporphyrin III + 2 H+ <=> Coproporphyrin III + Fe2+ (R11329, EC 4.99.1.9). Catalysed by protoporphyrin/coproporphyrin ferrochelatase: hemH.
Siroheme => 12,18-Didecarboxysiroheme. Siroheme <=> 12,18-Didecarboxysiroheme + 2 CO2 (R12000, EC 4.1.1.111). Catalysed by siroheme decarboxylase: KI615_06415, KI615_06420, KI615_06425.
Cob(I)yrinate a,c diamide => Adenosyl cobyrinate a,c diamide. Cob(I)yrinate a,c diamide + ATP <=> Adenosyl cobyrinate a,c diamide + Triphosphate (R05220, EC 2.5.1.17). Catalysed by cob(I)alamin adenosyltransferase: KI615_06075; cob(I)alamin adenosyltransferase: cobO.
Uroporphyrinogen I => Coproporphyrinogen I. Uroporphyrinogen I <=> Coproporphyrinogen I + 4 CO2 (R04972, EC 4.1.1.37). Catalysed by uroporphyrinogen decarboxylase: hemE.
Fe2+ => Fe3+. Oxygen + 4 Fe2+ + 4 H+ <=> 4 Fe3+ + 2 H2O (R00078, EC 1.16.3.1). Catalysed by bacterioferritin: bfr (KI615_16125), bfr (KI615_16130).
Heme => Heme O. Heme + H2O + trans,trans-Farnesyl diphosphate <=> Heme O + Diphosphate (R07411, EC 2.5.1.141). Catalysed by heme o synthase: KI615_03355.
Heme O => Heme A. Heme O + H2O + 2 Acceptor <=> Heme A + 2 Reduced acceptor (R07412, EC 1.17.99.9). Catalysed by heme a synthase: KI615_03350.
Heme => Biliverdin-IX-delta + Fe2+. Heme + 3 Reduced acceptor + 3 Oxygen <=> Biliverdin-IX-delta + CO + Fe2+ + 3 Acceptor + 3 H2O (R11816, EC 1.14.99.58). Catalysed by heme oxygenase (biliverdin-IX-beta and delta-forming): KI615_11925.
Heme => Biliverdin-IX-beta + Fe2+. Heme + 3 Reduced acceptor + 3 Oxygen <=> Biliverdin-IX-beta + CO + Fe2+ + 3 Acceptor + 3 H2O (R11817, EC 1.14.99.58). Catalysed by heme oxygenase (biliverdin-IX-beta and delta-forming): KI615_11925.
Dihydro-heme d1 => Heme d1. Dihydro-heme d1 + Acceptor <=> Heme d1 + Reduced acceptor (R12698). Catalysed by dihydro-heme d1 dehydrogenase: KI615_06455.
Cob(I)alamin => Cobamide coenzyme. ATP + Cob(I)alamin <=> Triphosphate + Cobamide coenzyme (R01492, EC 2.5.1.154, 2.5.1.17). Catalysed by cob(I)alamin adenosyltransferase: KI615_06075; ethanolamine utilization cobalamin adenosyltransferase: eutT (KI615_03550); cob(I)alamin adenosyltransferase: cobO.
Cobinamide => Adenosyl cobinamide. ATP + Cobinamide <=> Triphosphate + Adenosyl cobinamide (R07268, EC 2.5.1.17). Catalysed by cob(I)alamin adenosyltransferase: KI615_06075; cob(I)alamin adenosyltransferase: cobO.

The pathway described above: Porphyrin metabolism - Dechloromonas denitrificans
KEGG pathway dden00860
Class: Metabolism > Metabolism of cofactors and vitamins

[Modules complete in this genome]
Heme biosynthesis, plants and bacteria, glutamate => heme (M00121)
Cobalamin biosynthesis, cobyrinate a,c-diamide => cobalamin (M00122)
Siroheme biosynthesis, glutamyl-tRNA => siroheme (M00846)
